Fe-Mo cofactor biosynthesis in Sulfurimonas marina

Class: Cofactor biosynthesis. Proteins placed by automatic annotation (unreviewed entries).

Other members. Genes: nifB (FJR03_02950, A0A7M1AWJ5), nifN (FJR03_02705, A0A7M1AYA2)
